Fatty acid metabolism in Tetrabaena socialis

Class: Lipid metabolism. Proteins placed by automatic annotation (unreviewed entries).

Other members. Genes: TSOC_006450 (A0A2J8A3M7)
